A KEGG organism pathway
Organism: Acanthamoeba castellanii (Eukaryotes > Protists > Amoebozoa > Acanthamoeba)
Derived from the reference map by orthology, which does not show that the pathway is active here.

Reaction sequence 1
1) Phosphatidylethanolamine => Phosphatidyl-N-methylethanolamine. S-Adenosyl-L-methionine + Phosphatidylethanolamine <=> S-Adenosyl-L-homocysteine + Phosphatidyl-N-methylethanolamine (R02056, EC 2.1.1.17). Catalysed by phosphatidylethanolamine/phosphatidyl-N-methylethanolamine N-methyltransferase: ACA1_091530; phosphatidylethanolamine N-methyltransferase: ACA1_203900.
2) Phosphatidyl-N-methylethanolamine => Phosphatidyl-N-dimethylethanolamine. S-Adenosyl-L-methionine + Phosphatidyl-N-methylethanolamine <=> S-Adenosyl-L-homocysteine + Phosphatidyl-N-dimethylethanolamine (R03424, EC 2.1.1.71). Catalysed by phosphatidylethanolamine/phosphatidyl-N-methylethanolamine N-methyltransferase: ACA1_091530.
3) Phosphatidyl-N-dimethylethanolamine => Phosphatidylcholine. S-Adenosyl-L-methionine + Phosphatidyl-N-dimethylethanolamine <=> S-Adenosyl-L-homocysteine + Phosphatidylcholine (R01320, EC 2.1.1.71). Catalysed by phosphatidylethanolamine/phosphatidyl-N-methylethanolamine N-methyltransferase: ACA1_091530.

Reaction sequence 2
1) Ethanolamine => Ethanolamine phosphate. ATP + Ethanolamine <=> ADP + Ethanolamine phosphate (R01468, EC 2.7.1.82). Catalysed by ethanolamine kinase: ACA1_256530, ACA1_368100.
2) Ethanolamine phosphate => CDP-ethanolamine. CTP + Ethanolamine phosphate <=> Diphosphate + CDP-ethanolamine (R02038, EC 2.7.7.14). Catalysed by ethanolamine-phosphate cytidylyltransferase: ACA1_081820, ACA1_295260.
3) CDP-ethanolamine => Phosphatidylethanolamine. CDP-ethanolamine + 1,2-Diacyl-sn-glycerol <=> CMP + Phosphatidylethanolamine (R02057, EC 2.7.8.1). Catalysed by ethanolaminephosphotransferase: ACA1_054230, ACA1_062510, ACA1_136520, ACA1_170810, ACA1_177710, ACA1_188980, ACA1_222320.

Further reactions
Phosphatidylserine => Phosphatidylethanolamine. Phosphatidylserine <=> Phosphatidylethanolamine + CO2 (R02055, EC 4.1.1.65). Catalysed by phosphatidylserine decarboxylase: ACA1_295150, ACA1_396170.
Choline => Acetylcholine. Acetyl-CoA + Choline <=> CoA + Acetylcholine (R01023, EC 2.3.1.6). Catalysed by choline O-acetyltransferase: ACA1_069830.
Acetylcholine => Choline. Acetylcholine + H2O <=> Choline + Acetate (R01026, EC 3.1.1.7). Catalysed by acetylcholinesterase: ACA1_164390, ACA1_183640, ACA1_218620, ACA1_240070, ACA1_310740.
Phosphatidylcholine => Phosphatidate. Phosphatidylcholine + H2O <=> Phosphatidate + Choline (R01310, EC 3.1.4.4). Catalysed by phospholipase D1/2: ACA1_064210, ACA1_070490, ACA1_087610, ACA1_147750, ACA1_200240, ACA1_287220.
Phosphatidate => 1,2-Diacyl-sn-glycerol. Phosphatidate + H2O <=> 1,2-Diacyl-sn-glycerol + Orthophosphate (R02239, EC 3.1.3.4). Catalysed by phosphatidate phosphatase LPIN: ACA1_069380.
1,2-Diacyl-sn-glycerol => Phosphatidate. ATP + 1,2-Diacyl-sn-glycerol <=> ADP + Phosphatidate (R02240, EC 2.7.1.107). Catalysed by diacylglycerol kinase (ATP): ACA1_054100, ACA1_087520, ACA1_100070, ACA1_172130, ACA1_174420, ACA1_229530, ACA1_378180, ACA1_383800.
1,2-Diacyl-sn-glycerol => Diacylglycerylhomoserine. 1,2-Diacyl-sn-glycerol + S-Adenosyl-L-methionine <=> Diacylglycerylhomoserine + 5'-Methylthioadenosine (R09072). Catalysed by betaine lipid synthase: ACA1_389100.
Diacylglycerylhomoserine => Diacylglyceryl-N,N,N-trimethylhomoserine. Diacylglycerylhomoserine + 3 S-Adenosyl-L-methionine <=> Diacylglyceryl-N,N,N-trimethylhomoserine + 3 S-Adenosyl-L-homocysteine (R09073). Catalysed by betaine lipid synthase: ACA1_389100.
Phosphatidylcholine => Choline phosphate + 1,2-Diacyl-sn-glycerol. Phosphatidylcholine + H2O <=> 1,2-Diacyl-sn-glycerol + Choline phosphate (R01312, EC 3.1.4.3). Catalysed by phospholipase C: ACA1_183960, ACA1_390540.
Phosphatidylcholine => 1-Acyl-sn-glycero-3-phosphocholine. Phosphatidylcholine + H2O <=> 1-Acyl-sn-glycero-3-phosphocholine + Fatty acid (R01315, EC 3.1.1.4). Catalysed by secretory phospholipase A2: ACA1_063360, ACA1_227800; phospholipase B1, membrane-associated: ACA1_280270; TAG lipase / steryl ester hydrolase / phospholipase A2 / LPA acyltransferase: ACA1_377540.
1-Acyl-sn-glycero-3-phosphocholine => Phosphatidylcholine. Acyl-CoA + 1-Acyl-sn-glycero-3-phosphocholine <=> CoA + Phosphatidylcholine (R01318, EC 2.3.1.23). Catalysed by lysophosphatidylcholine acyltransferase / lyso-PAF acetyltransferase: ACA1_140590, ACA1_199030, ACA1_199500, ACA1_328630; lysophospholipid acyltransferase: ACA1_295550.
Phosphatidylcholine => 2-Acyl-sn-glycero-3-phosphocholine. Phosphatidylcholine + H2O <=> 2-Acyl-sn-glycero-3-phosphocholine + Fatty acid (R01316, EC 3.1.1.32). Catalysed by phospholipase A1: ACA1_396680.
Phosphatidylcholine => 1-Acyl-sn-glycero-3-phosphocholine. Phosphatidylcholine + Sterol <=> 1-Acyl-sn-glycero-3-phosphocholine + Steryl ester (R02114, EC 2.3.1.43). Catalysed by lecithin-cholesterol acyltransferase: ACA1_052320, ACA1_219870.
1-Acyl-sn-glycero-3-phosphocholine => sn-Glycero-3-phosphocholine. 1-Acyl-sn-glycero-3-phosphocholine + H2O <=> sn-Glycero-3-phosphocholine + Fatty acid (R02746, EC 3.1.1.5). Catalysed by phospholipase B1, membrane-associated: ACA1_280270.
sn-Glycero-3-phosphocholine => sn-Glycerol 3-phosphate + Choline. sn-Glycero-3-phosphocholine + H2O <=> Choline + sn-Glycerol 3-phosphate (R01030, EC 3.1.4.46). Catalysed by glycerophosphoryl diester phosphodiesterase: ACA1_127640, ACA1_172090.
sn-Glycerol 3-phosphate <=> Glycerone phosphate. sn-Glycerol 3-phosphate + NAD+ <=> Glycerone phosphate + NADH + H+ (R00842, EC 1.1.1.8). Catalysed by glycerol-3-phosphate dehydrogenase (NAD+): ACA1_040530, ACA1_130840, ACA1_131580, ACA1_275740.
1-Acyl-sn-glycerol 3-phosphate => Phosphatidate. Phosphatidate + CoA <=> 1-Acyl-sn-glycerol 3-phosphate + Acyl-CoA (R02241, EC 2.3.1.51). Catalysed by lysocardiolipin and lysophospholipid acyltransferase: ACA1_133350; lysophospholipid acyltransferase: ACA1_295550; TAG lipase / steryl ester hydrolase / phospholipase A2 / LPA acyltransferase: ACA1_377540.
sn-Glycerol 3-phosphate <=> Glycerone phosphate. sn-Glycerol 3-phosphate + FAD <=> Glycerone phosphate + FADH2 (R00848, EC 1.1.5.3). Catalysed by glycerol-3-phosphate dehydrogenase: ACA1_321920.
sn-Glycerol 3-phosphate => 1-Acyl-sn-glycerol 3-phosphate. sn-Glycerol 3-phosphate + Acyl-CoA <=> 1-Acyl-sn-glycerol 3-phosphate + CoA (R00851, EC 2.3.1.15). Catalysed by glycerol-3-phosphate O-acyltransferase / dihydroxyacetone phosphate acyltransferase: ACA1_061350, ACA1_068080.
Phosphatidylserine => 2-Acyl-sn-glycero-3-phosphoserine. Phosphatidylserine + H2O <=> 2-Acyl-sn-glycero-3-phosphoserine + Fatty acid (R04034, EC 3.1.1.32). Catalysed by phospholipase A1: ACA1_396680.
2-Acyl-sn-glycero-3-phosphocholine => sn-Glycero-3-phosphocholine. 2-Acyl-sn-glycero-3-phosphocholine + H2O <=> sn-Glycero-3-phosphocholine + Fatty acid (R02747, EC 3.1.1.5). Catalysed by phospholipase B1, membrane-associated: ACA1_280270.
Phosphatidylethanolamine => Phosphatidate. Phosphatidylethanolamine + H2O <=> Ethanolamine + Phosphatidate (R02051, EC 3.1.4.4). Catalysed by phospholipase D1/2: ACA1_064210, ACA1_070490, ACA1_087610, ACA1_147750, ACA1_200240, ACA1_287220.
Phosphatidylethanolamine => Ethanolamine phosphate + 1,2-Diacyl-sn-glycerol. Phosphatidylethanolamine + H2O <=> 1,2-Diacyl-sn-glycerol + Ethanolamine phosphate (R02052, EC 3.1.4.3). Catalysed by phospholipase C: ACA1_183960, ACA1_390540.
Phosphatidylethanolamine => 1-Acyl-sn-glycero-3-phosphoethanolamine. Phosphatidylethanolamine + H2O <=> 1-Acyl-sn-glycero-3-phosphoethanolamine + Fatty acid (R02053, EC 3.1.1.4). Catalysed by secretory phospholipase A2: ACA1_063360, ACA1_227800; phospholipase B1, membrane-associated: ACA1_280270; TAG lipase / steryl ester hydrolase / phospholipase A2 / LPA acyltransferase: ACA1_377540.
1-Acyl-sn-glycero-3-phosphoethanolamine => sn-Glycero-3-phosphoethanolamine. 1-Acyl-sn-glycero-3-phosphoethanolamine + H2O <=> Fatty acid + sn-Glycero-3-phosphoethanolamine (R03416, EC 3.1.1.5). Catalysed by phospholipase B1, membrane-associated: ACA1_280270.
sn-Glycero-3-phosphoethanolamine => Ethanolamine + sn-Glycerol 3-phosphate. sn-Glycero-3-phosphoethanolamine + H2O <=> Ethanolamine + sn-Glycerol 3-phosphate (R01470, EC 3.1.4.46). Catalysed by glycerophosphoryl diester phosphodiesterase: ACA1_127640, ACA1_172090.
1-Acyl-sn-glycero-3-phosphoethanolamine => Phosphatidylethanolamine. Phosphatidylethanolamine + CoA <=> 1-Acyl-sn-glycero-3-phosphoethanolamine + Acyl-CoA (R04480, EC 2.3.1.23). Catalysed by lysophospholipid acyltransferase: ACA1_295550.
Phosphatidylethanolamine => 2-Acyl-sn-glycero-3-phosphoethanolamine. Phosphatidylethanolamine + H2O <=> 2-Acyl-sn-glycero-3-phosphoethanolamine + Fatty acid (R02054, EC 3.1.1.32). Catalysed by phospholipase A1: ACA1_396680.
2-Acyl-sn-glycero-3-phosphoethanolamine => sn-Glycero-3-phosphoethanolamine. 2-Acyl-sn-glycero-3-phosphoethanolamine + H2O <=> Fatty acid + sn-Glycero-3-phosphoethanolamine (R03417, EC 3.1.1.5). Catalysed by phospholipase B1, membrane-associated: ACA1_280270.
Phosphatidylethanolamine => Phosphatidylserine. Phosphatidylethanolamine + L-Serine <=> Phosphatidylserine + Ethanolamine (R07376, EC 2.7.8.29). Catalysed by phosphatidylserine synthase 2: ACA1_280020, ACA1_295990.
CDP-diacylglycerol => Phosphatidylglycerophosphate. CDP-diacylglycerol + sn-Glycerol 3-phosphate <=> CMP + Phosphatidylglycerophosphate (R01801, EC 2.7.8.5). Catalysed by CDP-diacylglycerol---glycerol-3-phosphate 3-phosphatidyltransferase: ACA1_361010.
Phosphatidylglycerophosphate => Phosphatidylglycerol. Phosphatidylglycerophosphate + H2O <=> Phosphatidylglycerol + Orthophosphate (R02029, EC 3.1.3.27). Catalysed by phosphatidylglycerophosphatase: ACA1_101380.
Phosphatidylglycerol => 1,2-Diacyl-sn-glycerol + 1,2-Diacyl-sn-glycerol. Phosphatidylglycerol + H2O <=> 1,2-Diacyl-sn-glycerol + sn-Glycerol 3-phosphate (R02027, EC 3.1.4.3). Catalysed by phospholipase C: ACA1_183960, ACA1_390540.
CDP-diacylglycerol + Phosphatidylglycerol => Cardiolipin. Phosphatidylglycerol + CDP-diacylglycerol <=> Cardiolipin + CMP (R02030, EC 2.7.8.41). Catalysed by cardiolipin synthase (CMP-forming): ACA1_173070.
Monolysocardiolipin => Cardiolipin. Acyl-CoA + Monolysocardiolipin <=> CoA + Cardiolipin (R09037, EC 2.3.1.-). Catalysed by lysocardiolipin and lysophospholipid acyltransferase: ACA1_133350.
Phosphatidylglycerol => Cardiolipin. 2 Phosphatidylglycerol <=> Cardiolipin + Glycerol (R07390, EC 2.7.8.-). Catalysed by cardiolipin synthase A/B: ACA1_108780.
1-Acylglycerophosphoinositol => 1-Phosphatidyl-D-myo-inositol. Acyl-CoA + 1-Acylglycerophosphoinositol <=> CoA + 1-Phosphatidyl-D-myo-inositol (R09034, EC 2.3.1.-). Catalysed by lysocardiolipin and lysophospholipid acyltransferase: ACA1_133350; lysophospholipid acyltransferase: ACA1_295550.
1-Acyl-sn-glycero-3-phosphoserine => Phosphatidylserine. Acyl-CoA + 1-Acyl-sn-glycero-3-phosphoserine <=> CoA + Phosphatidylserine (R09035, EC 2.3.1.-). Catalysed by lysophospholipid acyltransferase: ACA1_295550.
1-Acyl-sn-glycero-3-phosphoglycerol => Phosphatidylglycerol. Acyl-CoA + 1-Acyl-sn-glycero-3-phosphoglycerol <=> CoA + Phosphatidylglycerol (R09036, EC 2.3.1.-). Catalysed by lysophosphatidylcholine acyltransferase / lyso-PAF acetyltransferase: ACA1_140590, ACA1_199030, ACA1_199500, ACA1_328630; lysocardiolipin and lysophospholipid acyltransferase: ACA1_133350; lysophospholipid acyltransferase: ACA1_295550.

This pathway is Glycerophospholipid metabolism - Acanthamoeba castellanii.
KEGG pathway acan00564
Class: Metabolism > Lipid metabolism

Modules complete in this genome
Phosphatidylcholine (PC) biosynthesis, PE => PC (M00091)
Phosphatidylethanolamine (PE) biosynthesis, ethanolamine => PE (M00092)
